A KEGG organism pathway
Organism: Solenopsis invicta (red fire ant) (Eukaryotes > Animals > Insects > Hymenoptera)
The steps and any description are KEGG's general ones. This genome's genes are matched to them by orthology.

## Reaction sequence 1
(1) Propanoyl-CoA <=> Propenoyl-CoA. Electron-transferring flavoprotein + Propanoyl-CoA <=> Reduced electron-transferring flavoprotein + Propenoyl-CoA (R04432, EC 1.3.8.1). Catalysed by butyryl-CoA dehydrogenase: Arc42 (105194539).
(2) Propenoyl-CoA <=> 3-Hydroxypropionyl-CoA. 3-Hydroxypropionyl-CoA <=> Propenoyl-CoA + H2O (R03045, EC 4.2.1.17, 4.2.1.-). Catalysed by enoyl-CoA hydratase: Echs1 (105193004); enoyl-CoA hydratase / long-chain 3-hydroxyacyl-CoA dehydrogenase: Mtpalpha (105201374); multifunctional beta-oxidation protein: 105197412, 105208006, 105208032.
(3) 3-Hydroxypropionyl-CoA => 3-Hydroxypropanoate. 3-Hydroxypropanoate + CoA <=> 3-Hydroxypropionyl-CoA + H2O (R03158, EC 3.1.2.4). Catalysed by 3-hydroxyisobutyryl-CoA hydrolase: Hibch (105200361).
(4) 3-Hydroxypropanoate <=> 3-Oxopropanoate. 3-Hydroxypropanoate + NAD+ <=> 3-Oxopropanoate + NADH + H+ (R01608, EC 1.1.1.59). Catalysed by 3-hydroxyisobutyrate/3-hydroxypropionate dehydrogenase: 105199897.
(5) 3-Oxopropanoate => Acetyl-CoA. 3-Oxopropanoate + CoA + NAD+ <=> Acetyl-CoA + CO2 + NADH + H+ (R00705, EC 1.2.1.18, 1.2.1.27). Catalysed by malonate-semialdehyde dehydrogenase (acetylating) / methylmalonate-semialdehyde dehydrogenase: 105192778. Alternatively: 3-Oxopropanoate + CoA + NADP+ <=> Acetyl-CoA + CO2 + NADPH + H+ (R00706, EC 1.2.1.18). Catalysed by malonate-semialdehyde dehydrogenase (acetylating) / methylmalonate-semialdehyde dehydrogenase: 105192778.

## Further reactions
* Propanoyl-CoA <=> Propionyladenylate. Propionyladenylate + CoA <=> AMP + Propanoyl-CoA (R00926, EC 6.2.1.1, 6.2.1.17). Catalysed by acetyl-CoA synthetase: AcCoAS (105199849); propionyl-CoA synthetase: 105204605.
* Propionyladenylate <=> Propanoate. ATP + Propanoate <=> Diphosphate + Propionyladenylate (R01354, EC 6.2.1.1, 6.2.1.17). Catalysed by acetyl-CoA synthetase: AcCoAS; propionyl-CoA synthetase: 105204605.
* Thiamin diphosphate + 2-Oxobutanoate => 2-(alpha-Hydroxypropyl)thiamine diphosphate. 2-Oxobutanoate + Thiamin diphosphate <=> 2-(alpha-Hydroxypropyl)thiamine diphosphate + CO2 (R10996, EC 1.2.4.4). Catalysed by 2-oxoisovalerate dehydrogenase E1 component subunit alpha: BckdhA (105197789); 2-oxoisovalerate dehydrogenase E1 component subunit beta: BckdhB (105193267).
* 2-(alpha-Hydroxypropyl)thiamine diphosphate + Enzyme N6-(lipoyl)lysine <=> Enzyme N6-(S-propyldihydrolipoyl)lysine + Thiamin diphosphate (R10997, EC 1.2.4.4). Catalysed by 2-oxoisovalerate dehydrogenase E1 component subunit alpha: BckdhA; 2-oxoisovalerate dehydrogenase E1 component subunit beta: BckdhB.
* Enzyme N6-(S-propyldihydrolipoyl)lysine => Enzyme N6-(dihydrolipoyl)lysine + Propanoyl-CoA. Propanoyl-CoA + Enzyme N6-(dihydrolipoyl)lysine <=> CoA + Enzyme N6-(S-propyldihydrolipoyl)lysine (R10998, EC 2.3.1.168). Catalysed by 2-oxoisovalerate dehydrogenase E2 component (dihydrolipoyl transacylase): Dbct (105202368).
* Enzyme N6-(dihydrolipoyl)lysine => Enzyme N6-(lipoyl)lysine. Enzyme N6-(dihydrolipoyl)lysine + NAD+ <=> Enzyme N6-(lipoyl)lysine + NADH + H+ (R07618, EC 1.8.1.4). Catalysed by dihydrolipoyl dehydrogenase: 105198927.
* beta-Alanine <=> 3-Oxopropanoate. beta-Alanine + 2-Oxoglutarate <=> 3-Oxopropanoate + L-Glutamate (R00908, EC 2.6.1.19). Catalysed by 4-aminobutyrate aminotransferase / (S)-3-amino-2-methylpropionate transaminase: Gabat (105201696).
* Acetyl-CoA => Malonyl-CoA. ATP + Acetyl-CoA + HCO3- <=> ADP + Orthophosphate + Malonyl-CoA (R00742, EC 6.4.1.2). Catalysed by acetyl-CoA carboxylase / biotin carboxylase 1: ACC (105193432).
* Malonyl-CoA => Acetyl-CoA. Malonyl-CoA <=> Acetyl-CoA + CO2 (R00233, EC 4.1.1.9). Catalysed by malonyl-CoA decarboxylase: 105205265.
* (S)-Methylmalonate semialdehyde => Propanoyl-CoA. (S)-Methylmalonate semialdehyde + CoA + NAD+ <=> Propanoyl-CoA + CO2 + NADH + H+ (R00935, EC 1.2.1.27). Catalysed by malonate-semialdehyde dehydrogenase (acetylating) / methylmalonate-semialdehyde dehydrogenase: 105192778.
* Succinate <=> Succinyl-CoA. GTP + Succinate + CoA <=> GDP + Orthophosphate + Succinyl-CoA (R00432, EC 6.2.1.4). Catalysed by succinyl-CoA synthetase alpha subunit: Scsalpha1 (105201133); succinyl-CoA synthetase beta subunit: ScsbetaA (105199200).
* 2-Hydroxybutanoic acid <=> 2-Oxobutanoate. 2-Hydroxybutanoic acid + NAD+ <=> 2-Oxobutanoate + NADH + H+ (R01000, EC 1.1.1.27). Catalysed by L-lactate dehydrogenase: 105201857, 105201858, 105201860.

## Other genes on the map
* 105200135: peroxisomal acyl-coenzyme
* 105200386: probable peroxisomal acyl-coenzyme
* 105201679: peroxisomal acyl-coenzyme
* 105205394: peroxisomal acyl-coenzyme
* 105205895: peroxisomal acyl-coenzyme
* 113004268: peroxisomal acyl-coenzyme

The pathway described above: Propanoate metabolism - Solenopsis invicta (red fire ant)
KEGG pathway soc00640
Class: Metabolism > Carbohydrate metabolism

## Modules complete in this genome
* Malonate semialdehyde pathway, propanoyl-CoA => acetyl-CoA (M00013)
